One subsystem of Path2Models BMID000000142314, a genome-scale metabolic model of Candidatus Methylomirabilis oxyfera: 4 reactions and 6 genes.
The model assigns no subsystems; reactions are grouped by the KEGG pathway of their KEGG reaction, so a group may be only a fragment of its pathway. Arrows are two-way because the pipeline did not curate directions.

reaction | equation | compartment | EC | gene rule | PMID
dTDP-6-deoxy-L-talose:NADP+ 4-oxidoreductase | H(+) + dTDP-4-dehydro-6-deoxy-L-mannose(2-) + NADPH <=> NADP(+) + dTDP-6-deoxy-beta-L-mannose | intracellular | 1.1.1.133, 1.1.1.134 | DAMO_0259 | -
dTDP-4-dehydro-6-deoxy-D-glucose 3,5-epimerase | dTDP-4-dehydro-6-deoxy-L-mannose(2-) <=> dTDP-4-dehydro-6-deoxy-alpha-D-glucose | intracellular | 5.1.3.13 | DAMO_0909 or DAMO_2779 | -
dTDPglucose 4,6-hydro-lyase | H2O + dTDP-4-dehydro-6-deoxy-alpha-D-glucose <=> dTDP-alpha-D-glucose | intracellular | 4.2.1.46 | DAMO_2780 or DAMO_2784 | -
dTTP:alpha-D-glucose-1-phosphate thymidylyltransferase | H(+) + diphosphate(3-) + dTDP-alpha-D-glucose <=> H(+) + dTTP(3-) + alpha-D-glucose 1-phosphate(2-) | intracellular | 2.7.7.24, 2.7.7.33 | DAMO_2778 | -

Genes: DAMO_0259, DAMO_0909, DAMO_2779, DAMO_2780, DAMO_2784, DAMO_2778

Subsystem: Polyketide sugar unit biosynthesis